MapMan bin: Multi-process regulation > TOR (Target Of Rapamycin) signalling > TOR kinase substrates
Species: Medicago truncatula
Database: MapMan bin assignment (PLAZA 5.0)
Identifier: 27.10.2
Parent bin: Multi-process regulation > TOR (Target Of Rapamycin) signalling
Child terms with annotated genes: Multi-process regulation > TOR (Target Of Rapamycin) signalling > TOR kinase substrates > TOR-dependent ribosomal protein S6 kinase (S6K) (2); Multi-process regulation > TOR (Target Of Rapamycin) signalling > TOR kinase substrates > S6K-dependent protein translation regulator (MRF) (2)

Multi-process regulation > TOR (Target Of Rapamycin) signalling > TOR kinase substrates > TOR-dependent ribosomal protein S6 kinase (S6K) (2):
- Medtr4g107280
- Medtr7g073520

Multi-process regulation > TOR (Target Of Rapamycin) signalling > TOR kinase substrates > S6K-dependent protein translation regulator (MRF) (2):
- Medtr4g104360
- Medtr6g034560
